A KEGG organism pathway
Organism: Bacillus spizizenii T30 (Prokaryotes > Bacteria > Bacilli > Bacillus)
Projected from a reference pathway through KEGG orthologs, so not all of it need apply to this organism.

## Reaction sequence 1
1) Sulfate <=> Adenylyl sulfate. ATP + Sulfate <=> Diphosphate + Adenylyl sulfate (R00529, EC 2.7.7.4). Catalysed by sulfate adenylyltransferase: sat (BIS30_16170), sat (BIS30_18640).
2) Adenylyl sulfate => 3'-Phosphoadenylyl sulfate. ATP + Adenylyl sulfate <=> ADP + 3'-Phosphoadenylyl sulfate (R00509, EC 2.7.1.25). Catalysed by adenylylsulfate kinase: BIS30_16165, BIS30_18645.
3) 3'-Phosphoadenylyl sulfate => Sulfite. Thioredoxin + 3'-Phosphoadenylyl sulfate <=> Thioredoxin disulfide + Sulfite + Adenosine 3',5'-bisphosphate (R02021, EC 1.8.4.8). Catalysed by phosphoadenosine phosphosulfate reductase: BIS30_16175, BIS30_18630.
4) Sulfite <=> Hydrogen sulfide. Hydrogen sulfide + 3 NADP+ + 3 H2O <=> Sulfite + 3 NADPH + 3 H+ (R00858, EC 1.8.1.2). Catalysed by sulfite reductase (NADPH) flavoprotein alpha-component: BIS30_06345; sulfite reductase (NADPH) hemoprotein beta-component: BIS30_06340.

## Reaction sequence 2
1) L-Serine => O-Acetyl-L-serine. L-Serine + Acetyl-CoA <=> O-Acetyl-L-serine + CoA (R00586, EC 2.3.1.30). Catalysed by serine O-acetyltransferase: BIS30_10915.
2) O-Acetyl-L-serine + Hydrogen sulfide => L-Cysteine. O-Acetyl-L-serine + Hydrogen sulfide <=> L-Cysteine + Acetate (R00897, EC 2.5.1.47). Catalysed by cysteine synthase: BIS30_04365, BIS30_10790.

## Further reactions
3'-Phosphoadenylyl sulfate => Adenylyl sulfate. 3'-Phosphoadenylyl sulfate + H2O <=> Adenylyl sulfate + Orthophosphate (R00508, EC 3.1.3.7). Catalysed by bifunctional oligoribonuclease and PAP phosphatase NrnA: BIS30_04070.
O-Succinyl-L-homoserine + Hydrogen sulfide => Succinate + L-Homocysteine. O-Succinyl-L-homoserine + Hydrogen sulfide <=> L-Homocysteine + Succinate (R01288, EC 2.5.1.48). Catalysed by cystathionine gamma-synthase: BIS30_16650.
L-Homocysteine => Hydrogen sulfide. L-Homocysteine + H2O <=> Hydrogen sulfide + Ammonia + 2-Oxobutanoate (R01283, EC 4.4.1.2). Catalysed by cystathionine gamma-lyase / homocysteine desulfhydrase: BIS30_03010.
L-Homoserine => O-Succinyl-L-homoserine. Succinyl-CoA + L-Homoserine <=> CoA + O-Succinyl-L-homoserine (R01777, EC 2.3.1.46). Catalysed by homoserine O-succinyltransferase/O-acetyltransferase: BIS30_00585.
Alkanesulfonate => Sulfite. Alkanesulfonate + Reduced FMN + Oxygen <=> Aldehyde + FMN + Sulfite + H2O (R07210, EC 1.14.14.5). Catalysed by alkanesulfonate monooxygenase: BIS30_15115.
Methanesulfonic acid => Sulfite. Methanesulfonic acid + Reduced FMN + Oxygen <=> FMN + Sulfite + H2O + Formaldehyde (R10206, EC 1.14.14.34, 1.14.14.5). Catalysed by alkanesulfonate monooxygenase: BIS30_15115.

## Other genes on the map
BIS30_15105: sulfonate ABC transporter substrate-binding protein [K15553]
BIS30_15110: ABC transporter permease [K15554]
BIS30_15100: sulfonate ABC transporter ATP-binding protein [K15555; EC 7.6.2.14]

## Compounds on the reference map, across all species
Acetate; Succinate; 3'-Phosphoadenylyl sulfate; Adenosine 3',5'-bisphosphate; Sulfate; L-Serine; Acetaldehyde; Sulfur; Sulfite; L-Cysteine; L-Homocysteine; Adenylyl sulfate; Taurine; L-Homoserine; Hydrogen sulfide; Thiosulfate; Methanethiol; Dimethyl sulfide; O-Acetyl-L-serine; O-Succinyl-L-homoserine; Trithionate; Tetrathionate; 2-(Methylthio)ethanesulfonate; S,S-Dimethyl-beta-propiothetin; 3-(Methylthio)propanoate; Dimethyl sulfone; Dimethyl sulfoxide; Methanesulfonic acid; Alkanesulfonate; S-Sulfanylglutathione; Polysulfide; 3-(Methylthio)propanoyl-CoA; 3-(Methylthio)acryloyl-CoA; Protein-trisulfide

The pathway described above: Sulfur metabolism - Bacillus spizizenii T30
KEGG pathway bit00920
Class: Metabolism > Energy metabolism

Sulfur is an essential element for life and the metabolism of organic sulfur compounds plays an important role in the global sulfur cycle. Sulfur occurs in various oxidation states ranging from +6 in sulfate to -2 in sulfide (H2S). Sulfate reduction can occur in both an energy consuming assimilatory pathway and an energy producing dissimilatory pathway. The assimilatory pathway, which is found in a wide range of organisms, produces reduced sulfur compounds for the biosynthesis of S-containing amino acids and does not lead to direct excretion of sulfide. In the dissimilatory pathway, which is restricted to obligatory anaerobic bacterial and archaeal lineages, sulfate (or sulfur) is the terminal electron acceptor of the respiratory chain producing large quantities of inorganic sulfide. Both pathways start from the activation of sulfate by reaction with ATP to form adenylyl sulfate (APS). In the assimilatory pathway APS is converted to 3'-phosphoadenylyl sulfate (PAPS) and then reduced to sulfite, and sulfite is further reduced to sulfide by the assimilatory sulfite reductase. In the dissimilatory pathway APS is directly reduced to sulfite, and sulfite is further reduced to sulfide by the dissimilatory sulfite reductase. The capacity for oxidation of sulfur is quite widespread among bacteria and archaea, comprising phototrophs and chemolithoautotrophs. The SOX (sulfur-oxidation) system is a well-known sulfur oxidation pathway and is found in both photosynthetic and non-photosynthetic sulfur-oxidizing bacteria. Green sulfur bacteria and purple sulfur bacteria carry out anoxygenic photosynthesis with reduced sulfur compounds such as sulfide and elemental sulfur, as well as thiosulfate (in some species with the SOX system), as the electron donor for photoautotrophic growth. In some chemolithoautotrophic sulfur oxidizers (such as Thiobacillus denitrificans), it has been suggested that dissimilatory sulfur reduction enzymes operate in the reverse direction, forming a sulfur oxidation pathway from sulfite to APS and then to sulfate.

## Modules complete in this genome
Cysteine biosynthesis, serine => cysteine (M00021)
Assimilatory sulfate reduction, sulfate => H2S (M00176)

## Related pathways
Glycine, serine and threonine metabolism; Cysteine and methionine metabolism; Methane metabolism; Other carbon fixation pathways
